Protein modification > phosphorylation > protein aspartate phosphatase superfamily > FCP phosphatase families > subcluster D phosphatase
Selaginella moellendorffii, MapMan bin assignment (PLAZA 5.0)

Identifier: 18.4.26.1.2
Parent bin: Protein modification > phosphorylation > protein aspartate phosphatase superfamily > FCP phosphatase families

Genes assigned to this bin (2):
- SMO201G0182
- SMO364G0774
